MapMan bin: Vesicle trafficking > post-Golgi trafficking > vesicle tethering > Golgin-mediated tethering > golgin (GC2)
Species: Asparagus officinalis
Database: MapMan bin assignment (PLAZA 5.0)
Identifier: 22.3.4.10.4
Parent bin: Vesicle trafficking > post-Golgi trafficking > vesicle tethering > Golgin-mediated tethering

Genes assigned to this bin (1):
- evm.TU.AsparagusV1_Unassigned.518.V1.1
